Retinol metabolism in Ailuropoda melanoleuca

Class: Cofactor metabolism. Proteins placed by automatic annotation (unreviewed entries).

Member: NADP-retinol dehydrogenase (EC 1.1.1.300). Genes: RDH10 (D2HVD9), ENSAMEG00000029084.1 (A0A7N5JME8), ENSAMEG00000025846.1 (A0A7N5K5P2)
  all-trans-retinol + NADP(+) = all-trans-retinal + NADPH + H(+) [RHEA:25033]
Member: hydroperoxy icosatetraenoate dehydratase (EC 4.2.1.152). Genes: LOC100473028 (A0A7N5JAH2)
  all-trans-retinol + reduced [NADPH--hemoprotein reductase] + O2 = all-trans-retinal + oxidized [NADPH--hemoprotein reductase] + 2 H2O + H(+) [RHEA:42092]
  estrone + reduced [NADPH--hemoprotein reductase] + O2 = 2-hydroxyestrone + oxidized [NADPH--hemoprotein reductase] + H2O + H(+) [RHEA:47208]
  17beta-estradiol + reduced [NADPH--hemoprotein reductase] + O2 = 2-hydroxy-17beta-estradiol + oxidized [NADPH--hemoprotein reductase] + H2O + H(+) [RHEA:47212]
  estrone + reduced [NADPH--hemoprotein reductase] + O2 = 4-hydroxyestrone + oxidized [NADPH--hemoprotein reductase] + H2O + H(+) [RHEA:47292]
  (4Z,7Z,10Z,13Z,16Z,19Z)-docosahexaenoate + reduced [NADPH--hemoprotein reductase] + O2 = (19R,20S)-epoxy-(4Z,7Z,10Z,13Z,16Z)-docosapentaenoate + oxidized [NADPH--hemoprotein reductase] + H2O + H(+) [RHEA:52120]
  17beta-estradiol + reduced [NADPH--hemoprotein reductase] + O2 = 4-hydroxy-17beta-estradiol + oxidized [NADPH--hemoprotein reductase] + H2O + H(+) [RHEA:47280]
  (5Z,8Z,11Z,14Z)-eicosatetraenoate + reduced [NADPH--hemoprotein reductase] + O2 = (14R,15S)-epoxy-(5Z,8Z,11Z)-eicosatrienoate + oxidized [NADPH--hemoprotein reductase] + H2O + H(+) [RHEA:49860]
  all-trans-retinal + reduced [NADPH--hemoprotein reductase] + O2 = all-trans-retinoate + oxidized [NADPH--hemoprotein reductase] + H2O + 2 H(+) [RHEA:42088]
  (15S)-hydroperoxy-(5Z,8Z,11Z,13E)-eicosatetraenoate = 15-oxo-(5Z,8Z,11Z,13E)-eicosatetraenoate + H2O [RHEA:48636]
  (13S)-hydroperoxy-(9Z,11E)-octadecadienoate = 13-oxo-(9Z,11E)-octadecadienoate + H2O [RHEA:48716]
  (5S)-hydroperoxy-(6E,8Z,11Z,14Z)-eicosatetraenoate = 5-oxo-(6E,8Z,11Z,14Z)-eicosatetraenoate + H2O [RHEA:48632]
  (12S)-hydroperoxy-(5Z,8Z,10E,14Z)-eicosatetraenoate = 12-oxo-(5Z,8Z,10E,14Z)-eicosatetraenoate + H2O [RHEA:37947]
  (5Z,8Z,11Z,14Z,17Z)-eicosapentaenoate + reduced [NADPH--hemoprotein reductase] + O2 = (17R,18S)-epoxy-(5Z,8Z,11Z,14Z)-eicosatetraenoate + oxidized [NADPH--hemoprotein reductase] + H2O + H(+) [RHEA:39779]
  (5Z,8Z,11Z,14Z)-eicosatetraenoate + reduced [NADPH--hemoprotein reductase] + O2 = 19-hydroxy-(5Z,8Z,11Z,14Z)-eicosatetraenoate + oxidized [NADPH--hemoprotein reductase] + H2O + H(+) [RHEA:39759]
Member: hydroperoxy icosatetraenoate dehydratase (EC 4.2.1.152). Genes: LOC100472774 (G1LQL9)
  all-trans-retinol + reduced [NADPH--hemoprotein reductase] + O2 = all-trans-retinal + oxidized [NADPH--hemoprotein reductase] + 2 H2O + H(+) [RHEA:42092]
  estrone + reduced [NADPH--hemoprotein reductase] + O2 = 2-hydroxyestrone + oxidized [NADPH--hemoprotein reductase] + H2O + H(+) [RHEA:47208]
  estrone + reduced [NADPH--hemoprotein reductase] + O2 = 4-hydroxyestrone + oxidized [NADPH--hemoprotein reductase] + H2O + H(+) [RHEA:47292]
  17beta-estradiol + reduced [NADPH--hemoprotein reductase] + O2 = 2-hydroxy-17beta-estradiol + oxidized [NADPH--hemoprotein reductase] + H2O + H(+) [RHEA:47212]
  (4Z,7Z,10Z,13Z,16Z,19Z)-docosahexaenoate + reduced [NADPH--hemoprotein reductase] + O2 = (19R,20S)-epoxy-(4Z,7Z,10Z,13Z,16Z)-docosapentaenoate + oxidized [NADPH--hemoprotein reductase] + H2O + H(+) [RHEA:52120]
  17beta-estradiol + reduced [NADPH--hemoprotein reductase] + O2 = 4-hydroxy-17beta-estradiol + oxidized [NADPH--hemoprotein reductase] + H2O + H(+) [RHEA:47280]
  (5Z,8Z,11Z,14Z)-eicosatetraenoate + reduced [NADPH--hemoprotein reductase] + O2 = (14R,15S)-epoxy-(5Z,8Z,11Z)-eicosatrienoate + oxidized [NADPH--hemoprotein reductase] + H2O + H(+) [RHEA:49860]
  all-trans-retinal + reduced [NADPH--hemoprotein reductase] + O2 = all-trans-retinoate + oxidized [NADPH--hemoprotein reductase] + H2O + 2 H(+) [RHEA:42088]
  (5S)-hydroperoxy-(6E,8Z,11Z,14Z)-eicosatetraenoate = 5-oxo-(6E,8Z,11Z,14Z)-eicosatetraenoate + H2O [RHEA:48632]
  (13S)-hydroperoxy-(9Z,11E)-octadecadienoate = 13-oxo-(9Z,11E)-octadecadienoate + H2O [RHEA:48716]
  (15S)-hydroperoxy-(5Z,8Z,11Z,13E)-eicosatetraenoate = 15-oxo-(5Z,8Z,11Z,13E)-eicosatetraenoate + H2O [RHEA:48636]
  (12S)-hydroperoxy-(5Z,8Z,10E,14Z)-eicosatetraenoate = 12-oxo-(5Z,8Z,10E,14Z)-eicosatetraenoate + H2O [RHEA:37947]
  (5Z,8Z,11Z,14Z,17Z)-eicosapentaenoate + reduced [NADPH--hemoprotein reductase] + O2 = (17R,18S)-epoxy-(5Z,8Z,11Z,14Z)-eicosatetraenoate + oxidized [NADPH--hemoprotein reductase] + H2O + H(+) [RHEA:39779]
  (5Z,8Z,11Z,14Z)-eicosatetraenoate + reduced [NADPH--hemoprotein reductase] + O2 = 19-hydroxy-(5Z,8Z,11Z,14Z)-eicosatetraenoate + oxidized [NADPH--hemoprotein reductase] + H2O + H(+) [RHEA:39759]
Member: hydroperoxy icosatetraenoate dehydratase (EC 4.2.1.152). Genes: LOC100473028 (G1LQT8)
  all-trans-retinol + reduced [NADPH--hemoprotein reductase] + O2 = all-trans-retinal + oxidized [NADPH--hemoprotein reductase] + 2 H2O + H(+) [RHEA:42092]
  estrone + reduced [NADPH--hemoprotein reductase] + O2 = 4-hydroxyestrone + oxidized [NADPH--hemoprotein reductase] + H2O + H(+) [RHEA:47292]
  estrone + reduced [NADPH--hemoprotein reductase] + O2 = 2-hydroxyestrone + oxidized [NADPH--hemoprotein reductase] + H2O + H(+) [RHEA:47208]
  17beta-estradiol + reduced [NADPH--hemoprotein reductase] + O2 = 2-hydroxy-17beta-estradiol + oxidized [NADPH--hemoprotein reductase] + H2O + H(+) [RHEA:47212]
  (5Z,8Z,11Z,14Z)-eicosatetraenoate + reduced [NADPH--hemoprotein reductase] + O2 = (14R,15S)-epoxy-(5Z,8Z,11Z)-eicosatrienoate + oxidized [NADPH--hemoprotein reductase] + H2O + H(+) [RHEA:49860]
  17beta-estradiol + reduced [NADPH--hemoprotein reductase] + O2 = 4-hydroxy-17beta-estradiol + oxidized [NADPH--hemoprotein reductase] + H2O + H(+) [RHEA:47280]
  (4Z,7Z,10Z,13Z,16Z,19Z)-docosahexaenoate + reduced [NADPH--hemoprotein reductase] + O2 = (19R,20S)-epoxy-(4Z,7Z,10Z,13Z,16Z)-docosapentaenoate + oxidized [NADPH--hemoprotein reductase] + H2O + H(+) [RHEA:52120]
  all-trans-retinal + reduced [NADPH--hemoprotein reductase] + O2 = all-trans-retinoate + oxidized [NADPH--hemoprotein reductase] + H2O + 2 H(+) [RHEA:42088]
  (5S)-hydroperoxy-(6E,8Z,11Z,14Z)-eicosatetraenoate = 5-oxo-(6E,8Z,11Z,14Z)-eicosatetraenoate + H2O [RHEA:48632]
  (15S)-hydroperoxy-(5Z,8Z,11Z,13E)-eicosatetraenoate = 15-oxo-(5Z,8Z,11Z,13E)-eicosatetraenoate + H2O [RHEA:48636]
  (13S)-hydroperoxy-(9Z,11E)-octadecadienoate = 13-oxo-(9Z,11E)-octadecadienoate + H2O [RHEA:48716]
  (12S)-hydroperoxy-(5Z,8Z,10E,14Z)-eicosatetraenoate = 12-oxo-(5Z,8Z,10E,14Z)-eicosatetraenoate + H2O [RHEA:37947]
  (5Z,8Z,11Z,14Z,17Z)-eicosapentaenoate + reduced [NADPH--hemoprotein reductase] + O2 = (17R,18S)-epoxy-(5Z,8Z,11Z,14Z)-eicosatetraenoate + oxidized [NADPH--hemoprotein reductase] + H2O + H(+) [RHEA:39779]
  (5Z,8Z,11Z,14Z)-eicosatetraenoate + reduced [NADPH--hemoprotein reductase] + O2 = 19-hydroxy-(5Z,8Z,11Z,14Z)-eicosatetraenoate + oxidized [NADPH--hemoprotein reductase] + H2O + H(+) [RHEA:39759]
